MapMan bin: Protein homeostasis > ubiquitin-proteasome system > N-degron pathways > Pro/N-degron pathway > GID ubiquitination complex > component GID8
Species: Brachypodium distachyon
Database: MapMan bin assignment (PLAZA 5.0)
Identifier: 19.2.1.3.1.8
Parent bin: Protein homeostasis > ubiquitin-proteasome system > N-degron pathways > Pro/N-degron pathway > GID ubiquitination complex

Genes assigned to this bin (1):
- LOC100833735 (protein GID8 homolog)
